Organism: Niveispirillum lacus. Proteins placed by automatic annotation (unreviewed entries).

Sub-pathway: CoA from (R)-pantothenate
Step 1 of 5: pantothenate kinase (EC 2.7.1.33). Genes: coaX (CHU95_13405, A0A255YVZ6)
  (R)-pantothenate + ATP = (R)-4'-phosphopantothenate + ADP + H(+) [RHEA:16373]
Step 3 of 5: phosphopantothenoylcysteine decarboxylase (EC 4.1.1.36); phosphopantothenate--cysteine ligase (CTP) (EC 6.3.2.5). Genes: coaBC (CHU95_04185, A0A255Z4Q2)
  N-[(R)-4-phosphopantothenoyl]-L-cysteine + H(+) = (R)-4'-phosphopantetheine + CO2 [RHEA:16793]
  (R)-4'-phosphopantothenate + L-cysteine + CTP = N-[(R)-4-phosphopantothenoyl]-L-cysteine + CMP + diphosphate + H(+) [RHEA:19397]
Step 4 of 5: pantetheine-phosphate adenylyltransferase (EC 2.7.7.3). Genes: coaD (CHU95_15525, A0A255YZA9)
  (R)-4'-phosphopantetheine + ATP + H(+) = 3'-dephospho-CoA + diphosphate [RHEA:19801]
Step 5 of 5: dephospho-CoA kinase (EC 2.7.1.24). Genes: coaE (CHU95_08150, A0A255Z155)
  3'-dephospho-CoA + ATP = ADP + CoA + H(+) [RHEA:18245]

Pathway: coenzyme A biosynthesis (cofactor biosynthesis) in Niveispirillum lacus.
